Organism: Davidia involucrata
Source: MapMan bin assignment (PLAZA 5.0)

Genes assigned to this bin (2):
- Dinv11780
- Dinv31329

MapMan bin: Amino acid metabolism > biosynthesis > shikimate family > shikimate pathway > chorismate synthase
Identifier: 4.1.5.1.6
Parent bin: Amino acid metabolism > biosynthesis > shikimate family > shikimate pathway
